EMBL GEMs Bacillus alcalophilus ATCC 27647 CGMCC 1 3604 AV1934: Glycerophospholipid metabolism
Organism: Bacillus alcalophilus ATCC 27647 CGMCC 1 3604 AV1934
56 reactions and 13 genes.
The model file names no subsystems; reactions are grouped by the subsystem or pathway that their identifiers have in BiGG, VMH, KEGG or MetaCyc, so a group may be only a fragment of its pathway.

- 2-Acyl-sn-glycero-3-phosphoethanolamine (n-C14:1) + ATP + Tetradecenoate (n-C14:1) -> AMP + Phosphatidylethanolamine (ditetradec-7-enoyl, n-C14:1) + Diphosphate in the cytosol. 2-acyl-glycerophospho-ethanolamine acyltransferase (n-C14:1), no gene assigned.
- 1,2-Diacyl-sn-glycerol (ditetradecanoyl, n-C14:0) + ATP -> ADP + H+ + 1,2-ditetradecanoyl-sn-glycerol 3-phosphate in the cytosol. Diacylglycerol kinase (n-C14:0), no gene assigned.
- CTP + H+ + 1,2-ditetradecanoyl-sn-glycerol 3-phosphate -> CDP-1,2-ditetradecanoylglycerol + Diphosphate in the cytosol. CDP-diacylglycerol synthetase (n-C14:0) (EC 2.7.7.41), encoded by WP_003323441.1.
- CDP-1,2-ditetradecanoylglycerol + Glycerol 3-phosphate -> CMP + H+ + Phosphatidylglycerophosphate (ditetradecanoyl, n-C14:0) in the cytosol. Phosphatidylglycerol synthase (n-C14:0), no gene assigned.
- CDP-1,2-ditetradecanoylglycerol + L-Serine -> CMP + H+ + Phosphatidylserine (ditetradecanoyl, n-C14:0) in the cytosol. Phosphatidylserine syntase (n-C14:0), encoded by WP_003323995.1.
- H+ + Phosphatidylserine (ditetradecanoyl, n-C14:0) -> CO2 + Phosphatidylethanolamine (ditetradecanoyl, n-C14:0) in the cytosol. Phosphatidylserine decarboxylase (n-C14:0), no gene assigned.
- Sn-Glycero-3-phosphocholine + H2O -> Choline + Glycerol 3-phosphate + H+ in the cytosol. Glycerophosphodiester phosphodiesterase (Glycerophosphocholine) (EC 3.1.4.46), encoded by WP_003321733.1 or WP_003322871.1 or WP_040323920.1.
- Dodecanoyl-ACP (n-C12:0ACP) + Glycerol 3-phosphate -> 1-dodecanoyl-sn-glycerol 3-phosphate + Acyl carrier protein in the cytosol. Glycerol-3-phosphate acyltransferase (C12:0) (EC 2.3.1.15), encoded by WP_003322673.1.
- 1-dodecanoyl-sn-glycerol 3-phosphate + Dodecanoyl-ACP (n-C12:0ACP) -> Acyl carrier protein + 1,2-didodecanoyl-sn-glycerol 3-phosphate in the cytosol. 1-tetradecanoyl-sn-glycerol 3-phosphate O-acyltransferase (n-C12:0) (EC 2.3.1.51), encoded by WP_003322509.1.
- CTP + H+ + 1,2-didodecanoyl-sn-glycerol 3-phosphate -> CDP-1,2-didodecanoylglycerol + Diphosphate in the cytosol. CDP-diacylglycerol synthetase (n-C12:0) (EC 2.7.7.41), encoded by WP_003323441.1.
- CDP-1,2-didodecanoylglycerol + L-Serine -> CMP + H+ + Phosphatidylserine (didodecanoyl, n-C12:0) in the cytosol. Phosphatidylserine syntase (n-C12:0) (EC 2.7.8.8), encoded by WP_003323995.1.
- H+ + Phosphatidylserine (didodecanoyl, n-C12:0) -> CO2 + Phosphatidylethanolamine (didodecanoyl, n-C12:0) in the cytosol. Phosphatidylserine decarboxylase (n-C12:0) (EC 4.1.1.65), no gene assigned.
- Glycerol 3-phosphate + Myristoyl-ACP (n-C14:0ACP) -> 1-tetradecanoyl-sn-glycerol 3-phosphate + Acyl carrier protein in the cytosol. Glycerol-3-phosphate acyltransferase (C14:0) (EC 2.3.1.15), encoded by WP_003322673.1.
- 1-tetradecanoyl-sn-glycerol 3-phosphate + Myristoyl-ACP (n-C14:0ACP) -> Acyl carrier protein + 1,2-ditetradecanoyl-sn-glycerol 3-phosphate in the cytosol. 1-tetradecanoyl-sn-glycerol 3-phosphate O-acyltransferase (n-C14:0) (EC 2.3.1.51), encoded by WP_003322509.1.
- Glycerol 3-phosphate + Palmitoyl-ACP (n-C16:0ACP) -> 1-hexadecanoyl-sn-glycerol 3-phosphate + Acyl carrier protein in the cytosol. Glycerol-3-phosphate acyltransferase (C16:0) (EC 2.3.1.15), encoded by WP_003322673.1 or WP_003323183.1.
- 1-hexadecanoyl-sn-glycerol 3-phosphate + Palmitoyl-ACP (n-C16:0ACP) -> Acyl carrier protein + 1,2-dihexadecanoyl-sn-glycerol 3-phosphate in the cytosol. 1-hexadecanoyl-sn-glycerol 3-phosphate O-acyltransferase (n-C16:0) (EC 2.3.1.51), encoded by WP_003322509.1 or WP_003323187.1.
- CTP + H+ + 1,2-dihexadecanoyl-sn-glycerol 3-phosphate -> CDP-1,2-dihexadecanoylglycerol + Diphosphate in the cytosol. CDP-diacylglycerol synthetase (n-C16:0) (EC 2.7.7.41), encoded by WP_003323441.1.
- CDP-1,2-dihexadecanoylglycerol + L-Serine -> CMP + H+ + Phosphatidylserine (dihexadecanoyl, n-C16:0) in the cytosol. Phosphatidylserine syntase (n-C16:0) (EC 2.7.8.8), encoded by WP_003323995.1.
- H+ + Phosphatidylserine (dihexadecanoyl, n-C16:0) -> CO2 + Phosphatidylethanolamine (dihexadecanoyl, n-C16:0) in the cytosol. Phosphatidylserine decarboxylase (n-C16:0) (EC 4.1.1.65), no gene assigned.
- Glycerol 3-phosphate + Cis-hexadec-9-enoyl-[acyl-carrier protein] (n-C16:1) -> 1-hexadec-9-enoyl-sn-glycerol 3-phosphate + Acyl carrier protein in the cytosol. Glycerol-3-phosphate acyltransferase (C16:1) (EC 2.3.1.15), encoded by WP_003322673.1 or WP_003323183.1.
- 1-hexadec-9-enoyl-sn-glycerol 3-phosphate + Cis-hexadec-9-enoyl-[acyl-carrier protein] (n-C16:1) -> Acyl carrier protein + 1,2-dihexadec-9-enoyl-sn-glycerol 3-phosphate in the cytosol. 1-hexadec-7-enoyl-sn-glycerol 3-phosphate O-acyltransferase (n-C16:1) (EC 2.3.1.51), encoded by WP_003322509.1 or WP_003323187.1.
- CTP + H+ + 1,2-dihexadec-9-enoyl-sn-glycerol 3-phosphate -> CDP-1,2-dihexadec-9-enoylglycerol + Diphosphate in the cytosol. CDP-diacylglycerol synthetase (n-C16:1) (EC 2.7.7.41), encoded by WP_003323441.1.
- CDP-1,2-dihexadec-9-enoylglycerol + L-Serine -> CMP + H+ + Phosphatidylserine (dihexadec-9-enoyl, n-C16:1) in the cytosol. Phosphatidylserine syntase (n-C16:1) (EC 2.7.8.8), encoded by WP_003323995.1.
- H+ + Phosphatidylserine (dihexadec-9-enoyl, n-C16:1) -> CO2 + Phosphatidylethanolamine (dihexadec-9enoyl, n-C16:1) in the cytosol. Phosphatidylserine decarboxylase (n-C16:1) (EC 4.1.1.65), no gene assigned.
- Glycerol 3-phosphate + Octadecanoyl-ACP (n-C18:0ACP) -> 1-octadecanoyl-sn-glycerol 3-phosphate + Acyl carrier protein in the cytosol. Glycerol-3-phosphate acyltransferase (C18:0) (EC 2.3.1.15), encoded by WP_003322673.1 or WP_003323183.1.
- 1-octadecanoyl-sn-glycerol 3-phosphate + Octadecanoyl-ACP (n-C18:0ACP) -> Acyl carrier protein + 1,2-dioctadecanoyl-sn-glycerol 3-phosphate in the cytosol. 1-octadecanoyl-sn-glycerol 3-phosphate O-acyltransferase (n-C18:0) (EC 2.3.1.51), encoded by WP_003322509.1 or WP_003323187.1.
- CTP + H+ + 1,2-dioctadecanoyl-sn-glycerol 3-phosphate -> CDP-1,2-dioctadecanoylglycerol + Diphosphate in the cytosol. CDP-diacylglycerol synthetase (n-C18:0) (EC 2.7.7.41), encoded by WP_003323441.1.
- CDP-1,2-dioctadecanoylglycerol + L-Serine -> CMP + H+ + Phosphatidylserine (dioctadecanoyl, n-C18:0) in the cytosol. Phosphatidylserine syntase (n-C18:0) (EC 2.7.8.8), encoded by WP_003323995.1.
- H+ + Phosphatidylserine (dioctadecanoyl, n-C18:0) -> CO2 + Phosphatidylethanolamine (dioctadecanoyl, n-C18:0) in the cytosol. Phosphatidylserine decarboxylase (n-C18:0) (EC 4.1.1.65), no gene assigned.
- Glycerol 3-phosphate + Cis-octadec-11-enoyl-[acyl-carrier protein] (n-C18:1) -> 1-octadec-11-enoyl-sn-glycerol 3-phosphate + Acyl carrier protein in the cytosol. Glycerol-3-phosphate acyltransferase (C18:1) (EC 2.3.1.15), encoded by WP_003322673.1 or WP_003323183.1.
- 1-octadec-11-enoyl-sn-glycerol 3-phosphate + Cis-octadec-11-enoyl-[acyl-carrier protein] (n-C18:1) -> Acyl carrier protein + 1,2-dioctadec-11-enoyl-sn-glycerol 3-phosphate in the cytosol. 1-octadec-7-enoyl-sn-glycerol 3-phosphate O-acyltransferase (n-C18:1) (EC 2.3.1.51), encoded by WP_003322509.1 or WP_003323187.1.
- CTP + H+ + 1,2-dioctadec-11-enoyl-sn-glycerol 3-phosphate -> CDP-1,2-dioctadec-11-enoylglycerol + Diphosphate in the cytosol. CDP-diacylglycerol synthetase (n-C18:1) (EC 2.7.7.41), encoded by WP_003323441.1.
- CDP-1,2-dioctadec-11-enoylglycerol + H2O -> CMP + 2 H+ + 1,2-dioctadec-11-enoyl-sn-glycerol 3-phosphate in the cytosol. CDP-Diacylglycerol pyrophostatase (n-C18:1) (EC 3.6.1.26), no gene assigned.
- CDP-1,2-dioctadec-11-enoylglycerol + Glycerol 3-phosphate -> CMP + H+ + Phosphatidylglycerophosphate (dioctadec-11-enoyl, n-C18:1) in the cytosol. Phosphatidylglycerol synthase (n-C18:1) (EC 2.7.8.5), no gene assigned.
- H2O + Phosphatidylglycerophosphate (dioctadec-11-enoyl, n-C18:1) -> Phosphatidylglycerol (dioctadec-11-enoyl, n-C18:1) + Phosphate in the cytosol. Phosphatidylglycerol phosphate phosphatase (n-C18:1) (EC 3.1.3.27), no gene assigned.
- Glycerol 3-phosphate + NAD+ <-> Dihydroxyacetone phosphate + H+ + NADH in the cytosol. Glycerol-3-phosphate dehydrogenase (NAD) (EC 1.1.1.94), encoded by WP_003323182.1.
- Glycerol 3-phosphate + Menaquinone 7 -> Dihydroxyacetone phosphate + Menaquinol 7 in the cytosol. Glycerol 3 phosphate dehydrogenase  menaquinone 7, encoded by WP_003321531.1.
- 2-Acyl-sn-glycero-3-phosphoethanolamine (n-C12:0) + H2O -> Dodecanoate (n-C12:0) + Sn-Glycero-3-phosphoethanolamine + H+ in the cytosol. Lysophospholipase L2 (2-acylglycerophosphoethanolamine, n-C12:0), no gene assigned.
- Sn-Glycero-3-phosphoethanolamine + H2O -> Ethanolamine + Glycerol 3-phosphate + H+ in the cytosol. Glycerophosphodiester phosphodiesterase (Glycerophosphoethanolamine) (EC 3.1.4.46), encoded by WP_003321733.1 or WP_003322871.1 or WP_040323920.1.
- 2-Acyl-sn-glycero-3-phosphoethanolamine (n-C14:0) + H2O -> Sn-Glycero-3-phosphoethanolamine + H+ + Tetradecanoate (n-C14:0) in the cytosol. Lysophospholipase L2 (2-acylglycerophosphoethanolamine, n-C14:0), no gene assigned.
- 2-Acyl-sn-glycero-3-phosphoethanolamine (n-C16:0) + H2O -> Sn-Glycero-3-phosphoethanolamine + H+ + Hexadecanoate (n-C16:0) in the cytosol. Lysophospholipase L2 (2-acylglycerophosphoethanolamine, n-C16:0) (EC 3.1.1.5), encoded by WP_003323838.1.
- 2-Acyl-sn-glycero-3-phosphoethanolamine (n-C16:1) + H2O -> Sn-Glycero-3-phosphoethanolamine + H+ + Hexadecenoate (n-C16:1) in the cytosol. Lysophospholipase L2 (2-acylglycerophosphoethanolamine, n-C16:1), no gene assigned.
- 2-Acyl-sn-glycero-3-phosphoethanolamine (n-C18:0) + H2O -> Sn-Glycero-3-phosphoethanolamine + H+ + Octadecanoate (n-C18:0) in the cytosol. Lysophospholipase L2 (2-acylglycerophosphoethanolamine, n-C18:0) (EC 3.1.1.5), encoded by WP_003323838.1.
- 2-Acyl-sn-glycero-3-phosphoglycerol (n-C18:1) + H2O -> Glycerophosphoglycerol + H+ + Octadecenoate (n-C18:1) in the cytosol. Lysophospholipase L2 (2-acylglycerophosphoglycerol, n-C18:1), no gene assigned.
- Glycerophosphoglycerol + H2O -> Glycerol + Glycerol 3-phosphate + H+ in the cytosol. Glycerophosphodiester phosphodiesterase (Glycerophosphoglycerol) (EC 3.1.4.46), encoded by WP_003321733.1 or WP_003322871.1 or WP_040323920.1.
- H2O + Phosphatidylglycerophosphate (ditetradecanoyl, n-C14:0) -> Phosphatidylglycerol (ditetradecanoyl, n-C14:0) + Phosphate in the periplasm. Phosphatidylglycerol phosphate phosphatase (periplasm, n-C14:0), no gene assigned.
- 2 Phosphatidylglycerol (ditetradecanoyl, n-C14:0) <-> Cardiolipin (tetratetradecanoyl, n-C14:0) + Glycerol in the periplasm. Cardiolipin synthase (periplasmic, n-C14:0), encoded by WP_003321055.1.
- Cardiolipin (tetratetradecanoyl, n-C14:0) + H2O -> H+ + 1,2-ditetradecanoyl-sn-glycerol 3-phosphate + Phosphatidylglycerol (ditetradecanoyl, n-C14:0) in the periplasm. Cardiolipin hydrolase (periplasm, n-C14:0), no gene assigned.
- H2O + 1,2-ditetradecanoyl-sn-glycerol 3-phosphate -> 1,2-Diacyl-sn-glycerol (ditetradecanoyl, n-C14:0) + Phosphate in the periplasm. Phosphatidate phosphatase (periplasmic, n-C14:0), no gene assigned.
- H2O + Phosphatidylethanolamine (didodecanoyl, n-C12:0) -> 2-Acyl-sn-glycero-3-phosphoethanolamine (n-C12:0) + Dodecanoate (n-C12:0) + H+ in the periplasm. Phospholipase A1 (phosphatidylethanolamine, n-C12:0) (periplasm), no gene assigned.
- H2O + Phosphatidylethanolamine (ditetradecanoyl, n-C14:0) -> 2-Acyl-sn-glycero-3-phosphoethanolamine (n-C14:0) + H+ + Tetradecanoate (n-C14:0) in the periplasm. Phospholipase A1 (phosphatidylethanolamine, n-C14:0) (periplasm), no gene assigned.
- H2O + Phosphatidylethanolamine (ditetradec-7-enoyl, n-C14:1) -> 2-Acyl-sn-glycero-3-phosphoethanolamine (n-C14:1) + H+ + Tetradecenoate (n-C14:1) in the periplasm. Phospholipase A1 (phosphatidylethanolamine, n-C14:1) (periplasm), no gene assigned.
- H2O + Phosphatidylethanolamine (dihexadecanoyl, n-C16:0) -> 2-Acyl-sn-glycero-3-phosphoethanolamine (n-C16:0) + H+ + Hexadecanoate (n-C16:0) in the periplasm. Phospholipase A1 (phosphatidylethanolamine, n-C16:0) (periplasm) (EC 3.1.1.32), no gene assigned.
- H2O + Phosphatidylethanolamine (dihexadec-9enoyl, n-C16:1) -> 2-Acyl-sn-glycero-3-phosphoethanolamine (n-C16:1) + H+ + Hexadecenoate (n-C16:1) in the periplasm. Phospholipase A1 (phosphatidylethanolamine, n-C16:1) (periplasm), no gene assigned.
- H2O + Phosphatidylethanolamine (dioctadecanoyl, n-C18:0) -> 2-Acyl-sn-glycero-3-phosphoethanolamine (n-C18:0) + H+ + Octadecanoate (n-C18:0) in the periplasm. Phospholipase A1 (phosphatidylethanolamine, n-C18:0) (periplasm) (EC 3.1.1.32), no gene assigned.
- H2O + Phosphatidylglycerol (dioctadec-11-enoyl, n-C18:1) -> 2-Acyl-sn-glycero-3-phosphoglycerol (n-C18:1) + H+ + Octadecenoate (n-C18:1) in the periplasm. Phospholipase A1 (phosphatidylglycerol, n-C18:1) (periplasm), no gene assigned.

Genes: WP_003322509.1, WP_003323187.1, WP_003321055.1, WP_003323441.1, WP_003322673.1, WP_003323183.1, WP_003323182.1, WP_003321531.1, WP_003321733.1, WP_003322871.1, WP_040323920.1, WP_003323838.1, WP_003323995.1